Organism: Cardinium endosymbiont cEper1 of Encarsia pergandiella, genome GCF_000304455.1 (Bacteroidota); 22 of 67 orthologous groups of one pathway present.

- DusA, tRNA-dihydrouridine synthase (COG0042; EC 1.3.1.91): AL022_RS02260 (WP_014934636.1, 328 aa)
- MiaA, tRNA A37 N6-isopentenylltransferase MiaA (COG0324; EC 2.5.1.75): AL022_RS03410 (WP_014934885.1, 305 aa)
- MiaB, tRNA A37 methylthiotransferase MiaB (COG0621; EC 2.8.4.3): AL022_RS03530 (WP_242388180.1, 482 aa)
- TsaB, tRNA A37 threonylcarbamoyladenosine modification protein TsaB (COG1214): AL022_RS00240 (WP_014934207.1, 222 aa)
- TsaC, tRNA A37 threonylcarbamoyladenosine synthetase subunit TsaC/SUA5/YrdC (COG0009; EC 2.7.7.87): AL022_RS01240 (WP_014934425.1, 222 aa)
- TsaD, tRNA A37 threonylcarbamoyltransferase TsaD (COG0533; EC 2.3.1.234): AL022_RS02995 (WP_014934799.1, 347 aa)
- TsaE, tRNA A37 threonylcarbamoyladenosine biosynthesis protein TsaE (COG0802): AL022_RS01205 (WP_014934417.1, 137 aa)
- TrmB, tRNA G46 N7-methylase TrmB (COG0220; EC 2.1.1.33): AL022_RS03615 (WP_014934924.1, 228 aa)
- TrmD, tRNA G37 N-methylase TrmD (COG0336; EC 2.1.1.228): AL022_RS01705 (WP_014934523.1, 225 aa)
- MnmA, tRNA U34 2-thiouridine synthase MnmA/TrmU, contains the PP-loop ATPase domain (COG0482; EC 2.8.1.13): AL022_RS02230 (WP_014934629.1, 368 aa)
- MnmE, tRNA U34 5-carboxymethylaminomethyl modifying GTPase MnmE/TrmE (COG0486): AL022_RS02635 (WP_014934727.1, 453 aa)
- MnmG, tRNA U34 5-carboxymethylaminomethyl modifying enzyme MnmG/GidA (COG0445): AL022_RS01430 (WP_014934467.1, 620 aa)
- PcnB, tRNA nucleotidyltransferase/poly(A) polymerase (COG0617; EC 2.7.7.72): AL022_RS00125 (WP_320408547.1, 467 aa)
- QueA, S-adenosylmethionine:tRNA-ribosyltransferase-isomerase (queuine synthetase) (COG0809; EC 2.4.99.17): AL022_RS01225 (WP_014934421.1, 348 aa)
- SpoU, tRNA G18 (ribose-2'-O)-methylase SpoU (COG0566; EC 2.1.1.34): AL022_RS00130 (WP_014934183.1, 253 aa), AL022_RS00800 (WP_014934331.1, 255 aa)
- TadA, tRNA(Arg) A34 adenosine deaminase TadA (COG0590; EC 3.5.4.33): AL022_RS01890 (WP_014934562.1, 151 aa)
- RluF, tRNA(Tyr)-35 pseudouridylate synthase RluF (COG1187): AL022_RS03170 (WP_014934837.1, 237 aa)
- Tgt, Queuine/archaeosine tRNA-ribosyltransferase (COG0343; EC 2.4.2.29): AL022_RS00930 (WP_014934356.1, 374 aa)
- TilS, tRNA(Ile)-lysidine synthase TilS/MesJ or tRNA-C32 2-thiocytidine synthase TtcA (COG0037; EC 6.3.4.19;EC 2.8.1.-): AL022_RS00220 (WP_014934204.1, 442 aa)
- TapT, tRNA-U47 aminocarboxypropyltransferase TapT (COG1187; EC:2.5.1.25): AL022_RS03170 (WP_014934837.1, 237 aa)
- TruA, tRNA-U38,U39,U40 pseudouridine synthase TruA (COG0101; EC 5.4.99.12): AL022_RS02640 (WP_014934728.1, 253 aa)
- TruB, tRNA-U55 pseudouridine synthase TruB (COG0130; EC 5.4.99.25): AL022_RS00390 (WP_014934240.1, 226 aa)
Not found in this genome: MiaE (COG4445), TcdA (COG1179), Bud32 (COG3642), Pcc1 (COG2892), Trm11 (COG1041), MnmC (COG4121), QueC (COG0603), QueD (COG0720), QueE (COG0602), QueFC (COG0780), QueG (COG1600), CCA1 (COG1746), Cgi121 (COG1617), Gcd14 (COG2519), Pus10 (COG1258), SEN2 (COG1676), SelU (COG2603), Tan1 (COG1818), Thg1 (COG4021), TiaS (COG1571), TmcA (COG1444), TmcAL (COG1323), Trl1 (COG5324), Trm4 (COG0144), Trm5 (COG2520), Trm7 (COG0293), TrmA (COG2265), TrmFO (COG1206), TrmJ (COG0565), Dcm (COG0270), CmoB (COG0500), CmoM (COG2227), TrmK (COG2384), TrmL (COG0219), TrmN6 (COG4123), TrmO (COG1720), TrmR (COG4122), TrmY (COG1901), Trm1 (COG1867), Trm10 (COG2419), Trm14 (COG0116), TruD (COG0585), Tyw1 (COG0731), Tyw3 (COG1590),  (COG2117)

Pathway or system: tRNA modification.
